Organism: Idiomarina fontislapidosi. Proteins placed by automatic annotation (unreviewed entries).

Sub-pathway: dTMP from thymine
Step 1 of 2: thymidine phosphorylase (EC 2.4.2.4); pyrimidine-nucleoside phosphorylase (EC 2.4.2.2). Genes: deoA (CWE25_08250, A0A432XWV8)
  thymidine + phosphate = 2-deoxy-alpha-D-ribose 1-phosphate + thymine [RHEA:16037]

Pathway: dTMP biosynthesis via salvage pathway (pyrimidine metabolism) in Idiomarina fontislapidosi.
